# Matn4
Organism: Mus musculus (translated from human by orthology)
Evidence: text mining, prediction, high-throughput screens or automatic expansion of pathway diagrams; not curated as such by hand
Identifier: F2Z3U4

Text-mined or predicted regulation:
- Transcription factors without a cited paper, each regulates transcription of Matn4: Ctcf [ENCODE-proximal, PAZAR, DoRothEA confidence D]; Egr1, Ets1, Mitf, Stat1 [PAZAR, DoRothEA confidence D]